Organism: Mariluticola halotolerans LMO-2, genome GCF_021611515.1 (Alphaproteobacteria); 4 of 7 orthologous groups of one pathway present.

- Dcd, dCTP deaminase (COG0717; EC 3.5.4.13): L1P08_RS08450 (WP_303616589.1, 372 aa)
  dCTP + H2O + H(+) = dUTP + NH4(+)
- Dut, dUTP pyrophosphatase (dUTPase) (COG0756; EC 3.6.1.23): L1P08_RS10725 (WP_303617010.1, 157 aa)
  dUTP + H2O = dUMP + diphosphate + H(+)
- ThyA, Thymidylate synthase (COG0207; EC 2.1.1.45): L1P08_RS01190 (WP_303618191.1, 264 aa)
  dUMP + (6R)-5,10-methylene-5,6,7,8-tetrahydrofolate = 7,8-dihydrofolate + dTMP
- Tmk, Thymidylate kinase (COG0125; EC 2.7.4.9): L1P08_RS03215 (WP_303618569.1, 228 aa)
  dTMP + ATP = dTDP + ADP
Not found in this genome: NrdD (COG1328), Dut2 (COG4508), ThyX (COG1351)

Pathway or system: Thymidylate biosynthesis.
